Path2Models BMID000000140799: Indole alkaloid biosynthesis
Organism: Arabidopsis thaliana
2 reactions and 7 genes.
The model assigns no subsystems; reactions are grouped by the KEGG pathway of their KEGG reaction, so a group may be only a fragment of its pathway. Arrows are two-way because the pipeline did not curate directions.

1. 3-alpha(S)-Strictosidine tryptamine-lyase, EC 4.3.3.2
   tryptaminium + (-)-secologanin <-> 3alpha(S)-strictosidinium(1+) + H2O  (intracellular)
   Genes: SS3 [AT1G74000] or AT1G74010 or SS2 [AT1G74020]

2. polyneuridine aldehyde hydrolase (decarboxylating), EC 3.1.1.78
   H2O + polyneuridine aldehyde <-> CO(2) + methanol + 16-epivellosimine  (intracellular)
   Genes: ACL [AT2G23600] or MES3 [AT2G23610] or MES9 [AT4G37150] or MES5 [AT5G10300]

Genes: SS3, AT1G74010, SS2, ACL, MES3, MES9, MES5